A KEGG organism pathway
Organism: Pseudomonas fakonensis (Prokaryotes > Bacteria > other Gammaproteobacteria > Pseudomonas)
Projected from a reference pathway through KEGG orthologs, so not all of it need apply to this organism.

Reactions:
Formaldehyde => Formate. Formaldehyde + NAD+ + H2O <=> Formate + NADH + H+ (R00604, EC 1.2.1.46). Catalysed by glutathione-independent formaldehyde dehydrogenase: fdhA (KSS94_01870).
trans-3-Chloro-2-propene-1-ol => trans-3-Chloroallyl aldehyde. trans-3-Chloro-2-propene-1-ol + NAD+ <=> trans-3-Chloroallyl aldehyde + NADH + H+ (R05233, EC 1.1.1.1). Catalysed by S-(hydroxymethyl)glutathione dehydrogenase / alcohol dehydrogenase: KSS94_20840; alcohol dehydrogenase: yiaY (KSS94_13440).
cis-3-Chloro-2-propene-1-ol => cis-3-Chloroallyl aldehyde. cis-3-Chloro-2-propene-1-ol + NAD+ <=> cis-3-Chloroallyl aldehyde + NADH + H+ (R05234, EC 1.1.1.1). Catalysed by S-(hydroxymethyl)glutathione dehydrogenase / alcohol dehydrogenase: KSS94_20840; alcohol dehydrogenase: yiaY.

Name of this pathway: Chloroalkane and chloroalkene degradation - Pseudomonas fakonensis
KEGG pathway pfak00625
Class: Metabolism > Xenobiotics biodegradation and metabolism
